MapMan bin: Multi-process regulation > phosphatidylinositol and inositol phosphate system > degradation > phosphatidylinositol 3-phosphate phosphatase (MTM)
Species: Ananas comosus
Database: MapMan bin assignment (PLAZA 5.0)
Identifier: 27.5.2.6
Parent bin: Multi-process regulation > phosphatidylinositol and inositol phosphate system > degradation

Genes assigned to this bin (1):
- Aco007453
